Organism: Lonicera japonica
Source: MapMan bin assignment (PLAZA 5.0)

Genes assigned to this bin (9):
Lj2A179T34, Lj9A588T69, Lj8C216T3, Lj4A167T27, Lj4A314T22, Lj4A77T52, Lj8C216T4, Lj2A424T64, Lj7A508T43

MapMan bin: Phytohormone action > ethylene > biosynthesis > 1-aminocyclopropane-1-carboxylate (ACC) synthase
Identifier: 11.5.1.1
Parent bin: Phytohormone action > ethylene > biosynthesis
